Protein lipoylation via endogenous pathway in Pseudanabaena biceps PCC 7429

Class: Protein modification. Proteins placed by automatic annotation (unreviewed entries).

Sub-pathway: protein N(6)-(lipoyl)lysine from octanoyl-[acyl-carrier-protein]
Step 1 of 2: lipoyl(octanoyl) transferase (EC 2.3.1.181). Genes: lipB (Pse7429DRAFT_1073, L8N0L3)
  octanoyl-[ACP] + L-lysyl-[protein] = N(6)-octanoyl-L-lysyl-[protein] + holo-[ACP] + H(+) [RHEA:17665]
Step 2 of 2: lipoyl synthase (EC 2.8.1.8). Genes: lipA (Pse7429DRAFT_2893, L8MX09), lipA (Pse7429DRAFT_1809, L8N3Q5)
  [[Fe-S] cluster scaffold protein carrying a second [4Fe-4S](2+) cluster] + N(6)-octanoyl-L-lysyl-[protein] + 2 oxidized [2Fe-2S]-[ferredoxin] + 2 S-adenosyl-L-methionine + 4 H(+) = [[Fe-S] cluster scaffold protein] + N(6)-[(R)-dihydrolipoyl]-L-lysyl-[protein] + 4 Fe(3+) + 2 hydrogen sulfide + 2 5'-deoxyadenosine + 2 L-methionine + 2 reduced [2Fe-2S]-[ferredoxin] [RHEA:16585]
